# Fc gamma R-mediated phagocytosis - Mus musculus (house mouse)
KEGG pathway mmu04666
Organism: Mus musculus (house mouse) (Eukaryotes > Animals > Mammals > Rodents)
Class: Organismal Systems > Immune system

Phagocytosis plays an essential role in host-defense mechanisms through the uptake and destruction of infectious pathogens. Specialized cell types including macrophages, neutrophils, and monocytes take part in this process in higher organisms. After opsonization with antibodies (IgG), foreign extracellular materials are recognized by Fc gamma receptors. Cross-linking of Fc gamma receptors initiates a variety of signals mediated by tyrosine phosphorylation of multiple proteins, which lead through the actin cytoskeleton rearrangements and membrane remodeling to the formation of phagosomes. Nascent phagosomes undergo a process of maturation that involves fusion with lysosomes. The acquisition of lysosomal proteases and release of reactive oxygen species are crucial for digestion of engulfed materials in phagosomes.

[Interactions and regulation]
- Key: -> activation, -| inhibition, => induced expression, =| repressed expression, --- binding, -+- dissociation, ..> indirect effect, -/- lost interaction, ... state change.
- Ptprc -> Hck/Lyn (dephosphorylation)
- Hck/Lyn -> Fcgr1; Fcgr3; Fcgr4; Gab2 (phosphorylation)
- Gab2 --- Pik3ca group (Pik3ca, Pik3cd, Pik3r1, Pik3r2, Pik3r3, Pik3cb)
- Pik3ca group -> Plcg1/Plcg2 (binding/association)
- Pik3ca group -> the complex of Dnm2 + Amph/Bin1 (indirect effect)
- Pik3ca group -> Phosphatidylinositol-3,4,5-trisphosphate
- Phosphatidylinositol-3,4,5-trisphosphate --- Plcg1/Plcg2
- Phosphatidylinositol-3,4,5-trisphosphate -> Pld1/Pld2; Akt1/Akt2/Akt3
- Phosphatidylinositol-3,4,5-trisphosphate -> Myo10 (indirect effect)
- Akt1/Akt2/Akt3 -> Rps6kb2/Rps6kb1
- Plcg1/Plcg2 -> D-myo-Inositol 1,4,5-trisphosphate; Diacylglycerol
- Diacylglycerol -> Prkcd/Prkce
- Prkcd/Prkce -| Marcks/Marcksl1 (phosphorylation)
- Prkcd/Prkce -> Raf1; Pla2g6
- Raf1 -> Map2k1 (phosphorylation)
- Map2k1 -> Mapk1/Mapk3 (phosphorylation)
- Mapk1/Mapk3 -> Pla2g4a group (Pla2g4a, Pla2g4b, Pla2g4c, Pla2g4f, Pla2g4e, Pla2g4d)
- Pla2g4a group -> Arachidonate
- Pla2g6 -> Arachidonate
- Pld1/Pld2 -> Sphk1/Sphk2
- Pld1/Pld2 -> Phosphatidate
- Phosphatidate -> Pip5k1c/Pip5k1b/Pip5k1a; Plpp1/Plpp2/Plpp3
- Plpp1/Plpp2/Plpp3 -> Diacylglycerol
- Pip5k1c/Pip5k1b/Pip5k1a -> 1-Phosphatidyl-D-myo-inositol 4,5-bisphosphate
- 1-Phosphatidyl-D-myo-inositol 4,5-bisphosphate --- Scin/Gsn (indirect effect)
- 1-Phosphatidyl-D-myo-inositol 4,5-bisphosphate -> Was
- Was -> Arpc1b group (Arpc1b, Actr3b, Arpc3, Arpc1a, Actr2, Arpc5, Arpc4, Actr3, Arpc5l, Arpc2)
- Sphk1/Sphk2 -> Sphingosine 1-phosphate
- Fcgr4 --- Syk
- Fcgr4 --- Crk/Crkl (indirect effect)
- Syk -> Pik3ca group; Plcg1/Plcg2 (phosphorylation)
- Syk -> Pld1/Pld2; Arf6; Vav1/Vav2/Vav3 (indirect effect)
- Arf6 -> Pld1/Pld2; Pip5k1c/Pip5k1b/Pip5k1a
- Vav1/Vav2/Vav3 -> Rac1/Rac2
- Vav1/Vav2/Vav3 -> Cdc42 (indirect effect)
- Cdc42 -> the complex of Was + Vasp
- Rac1/Rac2 -> Pip5k1c/Pip5k1b/Pip5k1a; Pak1
- Rac1/Rac2 -> Wasf2/Wasf3/Wasf1; Arf6 (indirect effect)
- Wasf2/Wasf3/Wasf1 -> Arpc1b group
- Pak1 -> Limk1/Limk2 (phosphorylation)
- Limk1/Limk2 -| Cfl1/Cfl2 (phosphorylation)
- Crk/Crkl -> Dock1 (binding/association)
- Dock1 -> Rac1/Rac2
- Fcgr3 --- Syk
- Fcgr3 --- Crk/Crkl (indirect effect)
- Fcgr1 --- Syk
- Fcgr1 --- Crk/Crkl (indirect effect)
- Fcgr2b --- Inpp5d/Inppl1
- Lat --- Pik3ca group
- Calcium cation -> Prkca/Prkcb/Prkcg; Scin/Gsn
- Prkca/Prkcb/Prkcg -> Pla2g6; Ncf1
- Asap1/Asap2/Asap3 -> Arf6

[Genes]
- Raf1 (110157): RAF proto-oncogene serine/threonine-protein kinase isoform 1 [K04366; EC 2.7.11.1]
- Akt1 (11651): RAC-alpha serine/threonine-protein kinase isoform 1 [K04456; EC 2.7.11.1]
- Akt2 (11652): RAC-beta serine/threonine-protein kinase [K04456; EC 2.7.11.1]
- Arf6 (11845): ADP-ribosylation factor 6 [K07941]
- Arpc1b (11867): actin-related protein 2/3 complex subunit 1B [K05757]
- Cdc42 (12540): cell division control protein 42 homolog isoform 2 [K04393]
- Cfl1 (12631): cofilin-1 [K05765]
- Cfl2 (12632): cofilin-2 [K05765]
- Crk (12928): adapter molecule crk isoform 2 [K04438]
- Crkl (12929): crk-like protein isoform 1 [K04438]
- Asap1 (13196): arf-GAP with SH3 domain, ANK repeat and PH domain-containing protein 1 isoform a [K12488]
- Dnm2 (13430): dynamin-2 isoform 1 [K23484; EC 3.6.5.5]
- Fcgr1 (14129): high affinity immunoglobulin gamma Fc receptor I precursor [K06498]
- Fcgr2b (14130): low affinity immunoglobulin gamma Fc region receptor II-b isoform 1 [K12560]
- Fcgr3 (14131): low affinity immunoglobulin gamma Fc region receptor III isoform 2 precursor [K06472]
- Gab2 (14389): GRB2-associated-binding protein 2 isoform 2 [K08091]
- Hck (15162): tyrosine-protein kinase HCK isoform p59Hck [K08893; EC 2.7.10.2]
- Inpp5d (16331): phosphatidylinositol 3,4,5-trisphosphate 5-phosphatase 1 isoform 1 [K03084; EC 3.1.3.86]
- Inppl1 (16332): phosphatidylinositol 3,4,5-trisphosphate 5-phosphatase 2 isoform a [K15909; EC 3.1.3.86]
- Lat (16797): linker for activation of T-cells family member 1 precursor [K07362]
- Limk1 (16885): LIM domain kinase 1 isoform 1 [K05743; EC 2.7.11.1]
- Limk2 (16886): LIM domain kinase 2 isoform a [K05744; EC 2.7.11.1]
- Lyn (17096): tyrosine-protein kinase Lyn isoform A [K05854; EC 2.7.10.2]
- Marcks (17118): myristoylated alanine-rich C-kinase substrate [K12561]
- Marcksl1 (17357): MARCKS-related protein [K13536]
- Myo10 (17909): unconventional myosin-X isoform 1 [K12559]
- Ncf1 (17969): neutrophil cytosol factor 1 isoform b [K08011]
- Pak1 (18479): serine/threonine-protein kinase PAK 1 isoform 2 [K04409; EC 2.7.11.1]
- Pik3ca (18706): phosphatidylinositol 4,5-bisphosphate 3-kinase catalytic subunit alpha isoform [K00922; EC 2.7.1.153]
- Pik3cd (18707): phosphatidylinositol 4,5-bisphosphate 3-kinase catalytic subunit delta isoform isoform a [K00922; EC 2.7.1.153]
- Pik3r1 (18708): phosphatidylinositol 3-kinase regulatory subunit alpha isoform 2 [K02649]
- Pik3r2 (18709): phosphatidylinositol 3-kinase regulatory subunit beta isoform 1 [K02649]
- Pik3r3 (18710): phosphatidylinositol 3-kinase regulatory subunit gamma isoform 1 [K02649]
- Pip5k1c (18717): phosphatidylinositol 4-phosphate 5-kinase type-1 gamma isoform 1 [K00889; EC 2.7.1.68]
- Pip5k1b (18719): phosphatidylinositol 4-phosphate 5-kinase type-1 beta [K00889; EC 2.7.1.68]
- Pip5k1a (18720): phosphatidylinositol 4-phosphate 5-kinase type-1 alpha isoform 2 [K00889; EC 2.7.1.68]
- Prkca (18750): protein kinase C alpha type [K02677; EC 2.7.11.13]
- Prkcb (18751): protein kinase C beta type isoform 2 [K02677, K19662; EC 2.7.11.13, 2.7.11.13]
- Prkcg (18752): protein kinase C gamma type isoform 1 [K19663; EC 2.7.11.13]
- Prkcd (18753): protein kinase C delta type isoform 2 [K06068; EC 2.7.11.13]
- Prkce (18754): protein kinase C epsilon type [K18050; EC 2.7.11.13]
- Pla2g4a (18783): cytosolic phospholipase A2 isoform 1 [K16342; EC 3.1.1.4]
- Plcg1 (18803): 1-phosphatidylinositol 4,5-bisphosphate phosphodiesterase gamma-1 [K01116; EC 3.1.4.11]
- Pld1 (18805): phospholipase D1 isoform 1 [K01115; EC 3.1.4.4]
- Pld2 (18806): phospholipase D2 isoform 2 [K01115; EC 3.1.4.4]
- Plpp1 (19012): phospholipid phosphatase 1 isoform 2 [K01080; EC 3.1.3.4, 3.1.3.113, 3.1.3.114, 3.1.3.115]
- Ptprc (19264): receptor-type tyrosine-protein phosphatase C isoform 1 precursor [K06478; EC 3.1.3.48]
- Rac1 (19353): ras-related C3 botulinum toxin substrate 1 isoform 2 [K04392]
- Rac2 (19354): ras-related C3 botulinum toxin substrate 2 [K07860]
- Scin (20259): scinderin isoform 1 [K05768]
- Sphk1 (20698): sphingosine kinase 1 isoform 2 [K04718; EC 2.7.1.91]
- Syk (20963): tyrosine-protein kinase SYK [K05855; EC 2.7.10.2]
- Pla2g4b (211429): cytosolic phospholipase A2 beta [K16342; EC 3.1.1.4]
- Asap2 (211914): arf-GAP with SH3 domain, ANK repeat and PH domain-containing protein 2 isoform a [K12488]
- Amph (218038): amphiphysin isoform 1 [K12562]
- Vasp (22323): vasodilator-stimulated phosphoprotein isoform 1 [K06274]
- Vav1 (22324): proto-oncogene vav isoform 1 [K05730]
- Vav2 (22325): guanine nucleotide exchange factor VAV2 [K05730]
- Was (22376): actin nucleation-promoting factor WAS [K05747]
- Gsn (227753): gelsolin isoform 1 precursor [K05768]
- Asap3 (230837): arf-GAP with SH3 domain, ANK repeat and PH domain-containing protein 3 isoform 1 [K12488]
- Pla2g4c (232889): cytosolic phospholipase A2 gamma isoform 2 [K16342; EC 3.1.1.4]
- Plcg2 (234779): 1-phosphatidylinositol 4,5-bisphosphate phosphodiesterase gamma-2 [K05859; EC 3.1.4.11]
- Akt3 (23797): RAC-gamma serine/threonine-protein kinase [K04456; EC 2.7.11.1]
- Wasf2 (242687): actin-binding protein WASF2 [K05748]
- Actr3b (242894): actin-related protein 3B isoform 1 [K18584]
- Wasf3 (245880): actin-binding protein WASF3 isoform a [K06083]
- Fcgr4 (246256): low affinity immunoglobulin gamma Fc region receptor III-A precursor [K06463]
- Map2k1 (26395): dual specificity mitogen-activated protein kinase kinase 1 isoform 1 [K04368; EC 2.7.12.2]
- Mapk1 (26413): mitogen-activated protein kinase 1 [K04371; EC 2.7.11.24]
- Mapk3 (26417): mitogen-activated protein kinase 3 [K04371; EC 2.7.11.24]
- Pla2g4f (271844): cytosolic phospholipase A2 zeta isoform 1 [K16342; EC 3.1.1.4]
- Bin1 (30948): myc box-dependent-interacting protein 1 isoform 1 [K12562]
- Pla2g4e (329502): cytosolic phospholipase A2 epsilon isoform 1 [K16342; EC 3.1.1.4]
- Dock1 (330662): dedicator of cytokinesis protein 1 [K13708]
- Gm5637 (434782): actin-related protein 2/3 complex subunit 1B-like [K05757]
- Plpp2 (50784): phospholipid phosphatase 2 isoform 1 [K01080; EC 3.1.3.4, 3.1.3.113, 3.1.3.114, 3.1.3.115]
- Pla2g6 (53357): 85/88 kDa calcium-independent phospholipase A2 isoform 2 [K16343; EC 3.1.1.4]
- Arpc3 (56378): actin-related protein 2/3 complex subunit 3 [K05756]
- Arpc1a (56443): actin-related protein 2/3 complex subunit 1A [K05757]
- Sphk2 (56632): sphingosine kinase 2 [K04718; EC 2.7.1.91]
- Vav3 (57257): guanine nucleotide exchange factor VAV3 isoform 1 [K05730]
- Rps6kb2 (58988): ribosomal protein S6 kinase beta-2 [K04688; EC 2.7.11.1]
- Actr2 (66713): actin-related protein 2 isoform 2 [K17260]
- Arpc5 (67771): actin-related protein 2/3 complex subunit 5 [K05754]
- Plpp3 (67916): phospholipid phosphatase 3 [K01080; EC 3.1.3.4, 3.1.3.113, 3.1.3.114, 3.1.3.115]
- Arpc4 (68089): actin-related protein 2/3 complex subunit 4 isoform 1 [K05755]
- Rps6kb1 (72508): ribosomal protein S6 kinase beta-1 isoform 1 [K04688; EC 2.7.11.1]
- Actr3 (74117): actin-related protein 3 [K18584]
- Arpc5l (74192): actin-related protein 2/3 complex subunit 5-like protein isoform a [K05754]
- Pik3cb (74769): phosphatidylinositol 4,5-bisphosphate 3-kinase catalytic subunit beta isoform [K00922; EC 2.7.1.153]
- Arpc2 (76709): actin-related protein 2/3 complex subunit 2 [K05758]
- Pla2g4d (78390): cytosolic phospholipase A2 delta [K16342; EC 3.1.1.4]
- Wasf1 (83767): actin-binding protein WASF1 isoform 1 [K05753]

[Compounds on the reference map, across all species]
Calcium cation; Diacylglycerol; Arachidonate; Phosphatidate; D-myo-Inositol 1,4,5-trisphosphate; 1-Phosphatidyl-D-myo-inositol 4,5-bisphosphate; Phosphatidylinositol-3,4,5-trisphosphate; Sphingosine 1-phosphate

[Related pathways]
- Calcium signaling pathway; Lysosome; Endocytosis; Regulation of actin cytoskeleton

[References]
- Garcia-Garcia E and Rosales C. Signal transduction during Fc receptor-mediated phagocytosis. J Leukoc Biol 72:1092-108 (2002) doi:10.1189/jlb.72.6.1092
- Cox D and Greenberg S. Phagocytic signaling strategies: Fc(gamma)receptor-mediated phagocytosis as a model system. Semin Immunol 13:339-45 (2001) doi:10.1006/smim.2001.0330
- Swanson JA and Hoppe AD. The coordination of signaling during Fc receptor-mediated phagocytosis. J Leukoc Biol 76:1093-103 (2004) doi:10.1189/jlb.0804439
- Ravetch JV and Bolland S. IgG Fc receptors. Annu Rev Immunol 19:275-90 (2001) doi:10.1146/annurev.immunol.19.1.275
- Groves E et al. Molecular mechanisms of phagocytic uptake in mammalian cells. Cell Mol Life Sci 65:1957-76 (2008) doi:10.1007/s00018-008-7578-4
- Kwiatkowska K and Sobota A. Signaling pathways in phagocytosis.
- Greenberg S. Modular components of phagocytosis. J Leukoc Biol 66:712-7 (1999) doi:10.1002/jlb.66.5.712
- Lennartz MR. Phospholipases and phagocytosis: the role of phospholipid-derived second messengers in phagocytosis. Int J Biochem Cell Biol 31:415-30 (1999) doi:10.1016/S1357-2725(98)00108-3
- May RC and Machesky LM. Phagocytosis and the actin cytoskeleton. J Cell Sci 114:1061-77 (2001)
- Joshi T et al. Fcgamma receptor signaling in phagocytes. Int J Hematol 84:210-6 (2006) doi:10.1532/IJH97.06140
- Lee WL et al. Role of CrkII in Fcgamma receptor-mediated phagocytosis. J Biol Chem 282:11135-43 (2007) doi:10.1074/jbc.M700823200
- Uchida H et al. PAG3/Papalpha/KIAA0400, a GTPase-activating protein for ADP-ribosylation factor (ARF), regulates ARF6 in Fcgamma receptor-mediated phagocytosis of macrophages. J Exp Med 193:955-66 (2001) doi:10.1084/jem.193.8.955
- Ganesan LP et al. The serine/threonine kinase Akt Promotes Fc gamma receptor-mediated phagocytosis in murine macrophages through the activation of p70S6 kinase. J Biol Chem 279:54416-25 (2004) doi:10.1074/jbc.M408188200
- Melendez A et al. FcgammaRI coupling to phospholipase D initiates sphingosine kinase-mediated calcium mobilization and vesicular trafficking. J Biol Chem 273:9393-402 (1998) PMID:9545263
- Gu H et al. Critical role for scaffolding adapter Gab2 in Fc gamma R-mediated phagocytosis. J Cell Biol 161:1151-61 (2003) doi:10.1083/jcb.200212158
- Dana R et al. Essential requirement of cytosolic phospholipase A2 for activation of the phagocyte NADPH oxidase. J Biol Chem 273:441-5 (1998) PMID:9417101
- Gold ES et al. Dynamin 2 is required for phagocytosis in macrophages. J Exp Med 190:1849-56 (1999) doi:10.1084/jem.190.12.1849
- Gold ES et al. Amphiphysin IIm, a novel amphiphysin II isoform, is required for macrophage phagocytosis. Immunity 12:285-92 (2000) doi:10.1016/S1074-7613(00)80181-8
- Raeder EM et al. Syk activation initiates downstream signaling events during human polymorphonuclear leukocyte phagocytosis. J Immunol 163:6785-93 (1999)
- Sanchez-Mejorada G and Rosales C. Signal transduction by immunoglobulin Fc receptors. J Leukoc Biol 63:521-33 (1998) PMID:9581795
- Rosales C (ed). Molecular Mechanisms of Phagocytosis Springer (2005)
